1,4-dihydroxy-2-naphthoate biosynthesis in Mycetocola lacteus

Class: Quinol/quinone metabolism. Proteins placed by automatic annotation (unreviewed entries).

Sub-pathway: 1,4-dihydroxy-2-naphthoate from chorismate
Step 2 of 7: 2-succinyl-5-enolpyruvyl-6-hydroxy-3-cyclohexene-1-carboxylic-acid synthase (EC 2.2.1.9). Genes: menD (D9V34_15725, A0A3L7AFL8)
  isochorismate + 2-oxoglutarate + H(+) = 5-enolpyruvoyl-6-hydroxy-2-succinyl-cyclohex-3-ene-1-carboxylate + CO2 [RHEA:25593]
Step 4 of 7: o-succinylbenzoate synthase (EC 4.2.1.113). Genes: menC (D9V34_15790, A0A3L7AGH0)
  (1R,6R)-6-hydroxy-2-succinyl-cyclohexa-2,4-diene-1-carboxylate = 2-succinylbenzoate + H2O [RHEA:10196]
Step 6 of 7: 1,4-dihydroxy-2-naphthoyl-CoA synthase (EC 4.1.3.36). Genes: menB (D9V34_15750, A0A3L7AHQ0)
  2-succinylbenzoyl-CoA + H(+) = 1,4-dihydroxy-2-naphthoyl-CoA + H2O [RHEA:26562]
